Valine, leucine and isoleucine degradation in Acyrthosiphon pisum
Subsystem of Path2Models BMID000000140327, a genome-scale metabolic model of Acyrthosiphon pisum. It holds 35 reactions and 34 genes.
The model assigns no subsystems; reactions are grouped by the KEGG pathway of their KEGG reaction, so a group may be only a fragment of its pathway. Arrows are two-way because the pipeline did not curate directions.

1. succinyl-CoA:acetoacetate CoA-transferase (MNXR3946_i), EC 2.8.3.5
   acetoacetate + succinyl-CoA(5-) <=> acetoacetyl-CoA(4-) + succinate(2-)  (intracellular)
   Genes: SCOT
   KEGG R00410

2. Acetyl-CoA:acetyl-CoA C-acetyltransferase (MNXR341_i), EC 2.3.1.16, 2.3.1.9
   CoA + acetoacetyl-CoA(4-) <=> 2 acetyl-CoA(4-)  (intracellular)
   Genes: Acat1 or LOC100162815 or LOC100165942
   KEGG R00238

3. acetyl-CoA:acetoacetyl-CoA C-acetyltransferase (thioester-hydrolysing, carboxymethyl-forming) (MNXR2982_i), EC 2.3.3.10, 4.1.3.5
   H(+) + CoA + (3S)-3-hydroxy-3-methylglutaryl-CoA(5-) <=> acetoacetyl-CoA(4-) + H2O + acetyl-CoA(4-)  (intracellular)
   Genes: 100162980
   KEGG R01978

4. (S)-3-hydroxy-3-methylglutaryl-CoA acetoacetate-lyase (acetyl-CoA-forming) (MNXR2984_i), EC 4.1.3.4
   acetoacetate + acetyl-CoA(4-) <=> (3S)-3-hydroxy-3-methylglutaryl-CoA(5-)  (intracellular)
   Genes: Hmgcl
   KEGG R01360

5. (S)-3-Hydroxy-3-methylglutaryl-CoA hydro-lyase (trans-3-methylglutaconyl-CoA-forming) (MNXR31881_i), EC 4.2.1.18
   H2O + 3-methylglutaconyl-CoA <=> (3S)-3-hydroxy-3-methylglutaryl-CoA(5-)  (intracellular)
   Genes: LOC100167287
   KEGG R02085

6. acetyl-CoA:propanoyl-CoA 2-C-acetyltransferase (MNXR342_i), EC 2.3.1.16, 2.3.1.9
   CoA + 2-methylacetoacetyl-CoA(4-) <=> acetyl-CoA(4-) + propionyl-CoA(4-)  (intracellular)
   Genes: yip2 or Mtpbeta
   KEGG R00927

7. (S)-Methylmalonate semialdehyde:NAD+ oxidoreductase (CoA-propanoylating) (MNXR3609_i), EC 1.2.1.27
   CoA + NAD(+) + (S)-methylmalonate semialdehyde <=> NADH(2-) + CO(2) + propionyl-CoA(4-)  (intracellular)
   Genes: LOC100168589
   KEGG R00935

8. R07603 (MNXR60447_i), EC 1.2.4.4
   2 H(+) + (S)-3-methyl-2-oxovalerate + Thiamine diphosphate <=> CO(2) + 2-Methyl-1-hydroxybutyl-TPP  (intracellular)
   Genes: BckdhA or BckdhB
   KEGG R07603

9. R07604 (MNXR60448_i), EC 1.2.4.4
   H(+) + [Dihydrolipoyllysine-residue (2-methylpropanoyl)transferase] S-(2-methylbutanoyl)dihydrolipoyllysine + Thiamine diphosphate <=> 2-Methyl-1-hydroxybutyl-TPP + Enzyme N6-(lipoyl)lysine  (intracellular)
   Genes: BckdhA or BckdhB
   KEGG R07604

10. enzyme N6-(dihydrolipoyl)lysine:NAD+ oxidoreductase (MNXR60456_i), EC 1.8.1.4
   H(+) + NADH(2-) + Enzyme N6-(lipoyl)lysine <=> dihydrolipoylprotein + NAD(+)  (intracellular)
   Genes: LOC100162429 or LOC100162331 or Ogdh
   KEGG R07618

11. (S)-2-methylbutanoyl-CoA:enzyme N6-(dihydrolipoyl)lysine S-(2-methylbutanoyl)transferase (MNXR59455_i), EC 2.3.1.168
   dihydrolipoylprotein + 2-methylbutanoyl-CoA <=> CoA + [Dihydrolipoyllysine-residue (2-methylpropanoyl)transferase] S-(2-methylbutanoyl)dihydrolipoyllysine  (intracellular)
   Genes: Dbct
   KEGG R03174

12. 2-methylpropanoyl-CoA:enzyme N6-(dihydrolipoyl)lysine S-(2-methylpropanoyl)transferase (MNXR15106_i), EC 2.3.1.168
   dihydrolipoylprotein + isobutyryl-CoA <=> CoA + [Dihydrolipoyllysine-residue (2-methylpropanoyl)transferase] S-(2-methylpropanoyl)dihydrolipoyllysine  (intracellular)
   Genes: Dbct
   KEGG R02662

13. R07600 (MNXR60444_i), EC 1.2.4.4
   H(+) + [Dihydrolipoyllysine-residue (2-methylpropanoyl)transferase] S-(2-methylpropanoyl)dihydrolipoyllysine + Thiamine diphosphate <=> 2-Methyl-1-hydroxypropyl-TPP + Enzyme N6-(lipoyl)lysine  (intracellular)
   Genes: BckdhA or BckdhB
   KEGG R07600

14. R07599 (MNXR60443_i), EC 1.2.4.4
   2 H(+) + 3-methyl-2-oxobutanoate + Thiamine diphosphate <=> CO(2) + 2-Methyl-1-hydroxypropyl-TPP  (intracellular)
   Genes: BckdhA or BckdhB
   KEGG R07599

15. R07601 (MNXR60445_i), EC 1.2.4.4
   2 H(+) + 4-methyl-2-oxopentanoate + Thiamine diphosphate <=> CO(2) + 3-Methyl-1-hydroxybutyl-TPP  (intracellular)
   Genes: BckdhA or BckdhB
   KEGG R07601

16. R07602 (MNXR60446_i), EC 1.2.4.4
   H(+) + [Dihydrolipoyllysine-residue (2-methylpropanoyl)transferase] S-(3-methylbutanoyl)dihydrolipoyllysine + Thiamine diphosphate <=> 3-Methyl-1-hydroxybutyl-TPP + Enzyme N6-(lipoyl)lysine  (intracellular)
   Genes: BckdhA or BckdhB
   KEGG R07602

17. 3-methylbutanoyl-CoA:enzyme N6-(dihydrolipoyl)lysine S-(3-methylbutanoyl)transferase (MNXR15557_i), EC 2.3.1.168
   dihydrolipoylprotein + isovaleryl-CoA <=> CoA + [Dihydrolipoyllysine-residue (2-methylpropanoyl)transferase] S-(3-methylbutanoyl)dihydrolipoyllysine  (intracellular)
   Genes: Dbct
   KEGG R04097

18. 3-Hydroxy-2-methylpropanoate:NAD+ oxidoreductase (MNXR2960_i), EC 1.1.1.31, 1.1.1.35
   3-hydroxy-2-isobutyrate + NAD(+) <=> H(+) + NADH(2-) + (S)-methylmalonate semialdehyde  (intracellular)
   Genes: Hadh or Hibadh
   KEGG R05066

19. (S)-Methylmalonate semialdehyde:NAD+ oxidoreductase (MNXR15472_i), EC 1.2.1.3
   H2O + NAD(+) + (S)-methylmalonate semialdehyde <=> 2 H(+) + NADH(2-) + methylmalonate(2-)  (intracellular)
   Genes: Aldh7A1 or LOC100162800 or Aldh
   KEGG R03869

20. (2S,3S)-3-hydroxy-2-methylbutanoyl-CoA:NAD+ oxidoreductase (MNXR2909_i), EC 1.1.1.178, 1.1.1.35
   H(+) + NADH(2-) + 2-methylacetoacetyl-CoA(4-) <=> (2S,3S)-3-hydroxy-2-methylbutanoyl-CoA(4-) + NAD(+)  (intracellular)
   Genes: scu or Hadh
   KEGG R04203

21. (2S,3S)-3-Hydroxy-2-methylbutanoyl-CoA hydro-liase (MNXR1873_i), EC 4.2.1.17
   H2O + 2-methylbut-2-enoyl-CoA <=> (2S,3S)-3-hydroxy-2-methylbutanoyl-CoA(4-)  (intracellular)
   Genes: Echs1 or Mtpalpha
   KEGG R04204

22. L-leucine:NAD+ oxidoreductase (deaminating) (MNXR5732_i), EC 1.4.1.9
   H(+) + NADH(2-) + NH4(+) + 4-methyl-2-oxopentanoate <=> L-leucine zwitterion + H2O + NAD(+)  (intracellular)
   Genes: Bcat
   KEGG R01088

23. L-Leucine:2-oxoglutarate aminotransferase (MNXR31792_i), EC 2.6.1.42, 2.6.1.6, 2.6.1.67
   4-methyl-2-oxopentanoate + L-glutamate <=> L-leucine zwitterion + 2-oxoglutarate  (intracellular)
   Genes: Bcat
   KEGG R01090

24. L-Valine:2-oxoglutarate aminotransferase (MNXR32586_i), EC 2.6.1.42, 2.6.1.6
   3-methyl-2-oxobutanoate + L-glutamate <=> L-valine zwitterion + 2-oxoglutarate  (intracellular)
   Genes: Bcat
   KEGG R01214

25. L-Isoleucine:2-oxoglutarate aminotransferase (MNXR31743_i), EC 2.6.1.42, 2.6.1.67
   2-oxoglutarate + L-isoleucine zwitterion <=> (S)-3-methyl-2-oxovalerate + L-glutamate  (intracellular)
   Genes: Bcat
   KEGG R02199

26. L-Isoleucine:oxygen oxidoreductase (deaminating) (MNXR5949_i), EC 1.4.3.2
   H2O + L-isoleucine zwitterion + dioxygen <=> NH4(+) + hydrogen peroxide + (S)-3-methyl-2-oxovalerate  (intracellular)
   Genes: Bcat
   KEGG R02197

27. L-Valine:NAD+ oxidoreductase(deaminating) (MNXR14818_i), EC 1.4.1.23, 1.4.1.9
   H(+) + NADH(2-) + NH4(+) + 3-methyl-2-oxobutanoate <=> L-valine zwitterion + H2O + NAD(+)  (intracellular)
   Genes: Bcat
   KEGG R01434

28. L-3-amino-isobutanoate:2-oxoglutarate aminotransferase (MNXR30457_i), EC 2.6.1.22
   2-oxoglutarate + (S)-3-aminoisobutyric acid zwitterion <=> L-glutamate + (S)-methylmalonate semialdehyde  (intracellular)
   Genes: Gabat
   KEGG R04188

29. 3-Methylcrotonoyl-CoA:carbon-dioxide ligase (ADP-forming) (MNXR35990_i), EC 6.4.1.4
   H(+) + ADP + phosphate + 3-methylglutaconyl-CoA <=> ATP + 3-methylbut-2-enoyl-CoA + bicarbonate  (intracellular)
   Genes: Mccc1 or Mccc2
   KEGG R04138

30. 3-Hydroxyisopentyl-CoA hydro-lyase (MNXR5605_i), EC 4.2.1.17
   H2O + 3-methylbut-2-enoyl-CoA <=> 3-hydroxyisovaleryl-CoA  (intracellular)
   Genes: Echs1 or Mtpalpha
   KEGG R04137

31. 3-methylbutanoyl-CoA:(acceptor) 2,3-oxidoreductase (MNXR54968_i), EC 1.3.8.4, 1.3.8.7, 1.3.99.10, 1.3.99.3
   H(+) + isovaleryl-CoA + FAD <=> H(+) + FADH2 + 3-methylbut-2-enoyl-CoA  (intracellular)
   Genes: 100166789 or LOC100168762 or Mcad
   KEGG R04095

32. 2-methylpropanoyl-CoA:(acceptor) 2,3-oxidoreductase (MNXR59384_i), EC 1.3.8.1, 1.3.8.7, 1.3.99.-, 1.3.99.12
   AH2 + methacrylyl-CoA <=> isobutyryl-CoA + an oxidized electron acceptor  (intracellular)
   Genes: LOC100161123 or Mcad or Arc42
   KEGG R02661

33. (S)-2-methylbutanoyl-CoA:acceptor 2,3-oxidoreductase (MNXR57763_i), EC 1.3.8.1, 1.3.8.7, 1.3.99.12, 1.3.99.2, 1.3.99.3
   AH2 + 2-methylbut-2-enoyl-CoA <=> 2-methylbutanoyl-CoA + an oxidized electron acceptor  (intracellular)
   Genes: LOC100161123 or Mcad or Arc42
   KEGG R03172

34. (S)-3-Hydroxyisobutyryl-CoA hydro-lyase (MNXR32870_i), EC 4.2.1.17
   H2O + methacrylyl-CoA <=> (S)-3-hydroxyisobutyryl-CoA  (intracellular)
   Genes: Echs1 or Mtpalpha
   KEGG R04224

35. (S)-3-Hydroxyisobutyryl-CoA hydrolase (MNXR32754_i), EC 3.1.2.4
   H2O + (S)-3-hydroxyisobutyryl-CoA <=> H(+) + CoA + 3-hydroxy-2-isobutyrate  (intracellular)
   Genes: Hibch
   KEGG R05064

Genes: LOC100162429, LOC100162331, Ogdh, Acat1, LOC100162815, LOC100165942, 100162980, Hmgcl, SCOT, BckdhA, BckdhB, LOC100167287, Mccc1, Mccc2, Echs1, Mtpalpha, 100166789, LOC100168762, Mcad, Bcat, yip2, Mtpbeta, Hadh, Hibadh, LOC100161123, Arc42, Dbct, Aldh7A1, LOC100162800, Aldh, LOC100168589, Gabat, scu, Hibch